Organism: Capsicum annuum
Source: MapMan bin assignment (PLAZA 5.0)

Cofactor (1):
CAN.G1627.12

Cofactor (6):
CAN.G1156.22, CAN.G1396.9, CAN.G1490.6, CAN.G199.62, CAN.G407.58, CAN.G407.60

N-acetyltransferase cofactor (1):
CAN.G170.93

MapMan bin: Cell cycle organisation > mitosis and meiosis > sister chromatid separation > cohesin establishment
Identifier: 13.3.4.3
Parent bin: Cell cycle organisation > mitosis and meiosis > sister chromatid separation
Child terms with annotated genes: Cell cycle organisation > mitosis and meiosis > sister chromatid separation > cohesin establishment > cohesin cofactor (WAPL) (1); Cell cycle organisation > mitosis and meiosis > sister chromatid separation > cohesin establishment > cohesin cofactor (PDS5) (6); Cell cycle organisation > mitosis and meiosis > sister chromatid separation > cohesin establishment > N-acetyltransferase cohesin cofactor (CTF7) (1)
